Organism: Vanilla planifolia
Source: MapMan bin assignment (PLAZA 5.0)

Catalytic component DPMS1 (1):
HPP92_006203

Membrane-anchor component DPMS3 (1):
HPP92_023706

MapMan bin: Protein modification > glycosylation > N-linked glycosylation > DPMS dolichol-phosphate-mannose synthase complex
Identifier: 18.1.1.2
Parent bin: Protein modification > glycosylation > N-linked glycosylation
Child terms with annotated genes: Protein modification > glycosylation > N-linked glycosylation > DPMS dolichol-phosphate-mannose synthase complex > catalytic component DPMS1 (1); Protein modification > glycosylation > N-linked glycosylation > DPMS dolichol-phosphate-mannose synthase complex > membrane-anchor component DPMS3 (1)
